Tetrahydrobiopterin biosynthesis in Rhinopithecus bieti

Class: Cofactor biosynthesis. Proteins placed by automatic annotation (unreviewed entries).

Sub-pathway: tetrahydrobiopterin from 7,8-dihydroneopterin triphosphate
Step 1 of 3: 6-pyruvoyltetrahydropterin synthase (EC 4.2.3.12). Genes: ENSRBIG00000043363.1 (A0A2K6MVM5)
  7,8-dihydroneopterin 3'-triphosphate = 6-pyruvoyl-5,6,7,8-tetrahydropterin + triphosphate + H(+) [RHEA:22048]

Not placed at a step:
Other members. Genes: ENSRBIG00000043363.1 (A0A2K6MVP4)
